A KEGG organism pathway
Organism: Microvirga sp. 17 mud 1-3 (Prokaryotes > Bacteria > Alphaproteobacteria > Microvirga)
Projected from a reference pathway through KEGG orthologs, so not all of it need apply to this organism.

Reactions:
L-Asparagine => L-Aspartate. L-Asparagine + H2O <=> L-Aspartate + Ammonia (R00485, EC 3.5.1.1). Catalysed by L-asparaginase / beta-aspartyl-peptidase: C4E04_01875.
3-Cyano-L-alanine => gamma-Glutamyl-beta-cyanoalanine. 3-Cyano-L-alanine + L-Glutamate <=> gamma-Glutamyl-beta-cyanoalanine + H2O (R03970, EC 2.3.2.2). Catalysed by gamma-glutamyltranspeptidase / glutathione hydrolase: C4E04_04750, ggt (C4E04_16945).
3-Aminopropiononitrile => gamma-Glutamyl-beta-aminopropiononitrile. 3-Aminopropiononitrile + L-Glutamate <=> gamma-Glutamyl-beta-aminopropiononitrile + H2O (R03971, EC 2.3.2.2). Catalysed by gamma-glutamyltranspeptidase / glutathione hydrolase: C4E04_04750, ggt.
Dhurrin => (S)-4-Hydroxymandelonitrile. Dhurrin + H2O <=> (S)-4-Hydroxymandelonitrile + beta-D-Glucose (R10035, EC 3.2.1.21). Catalysed by beta-glucosidase: C4E04_02480.
Glycine <=> L-Serine. 5,10-Methylenetetrahydrofolate + Glycine + H2O <=> Tetrahydrofolate + L-Serine (R00945, EC 2.1.2.1). Catalysed by glycine hydroxymethyltransferase: glyA (C4E04_09635).
Prunasin => Mandelonitrile. Prunasin + H2O <=> Mandelonitrile + D-Glucose (R02558, EC 3.2.1.21). Catalysed by beta-glucosidase: C4E04_02480.
Amygdalin => Prunasin. Prunasin + D-Glucose <=> Amygdalin + H2O (R02985, EC 3.2.1.21). Catalysed by beta-glucosidase: C4E04_02480.
Lotaustralin => (2R)-2-Hydroxy-2-methylbutanenitrile. Lotaustralin + H2O <=> (2R)-2-Hydroxy-2-methylbutanenitrile + beta-D-Glucose (R10039, EC 3.2.1.21). Catalysed by beta-glucosidase: C4E04_02480.
Linamarin => Acetone cyanohydrin. Linamarin + H2O <=> Acetone cyanohydrin + beta-D-Glucose (R10040, EC 3.2.1.21). Catalysed by beta-glucosidase: C4E04_02480.

Name of this pathway: Cyanoamino acid metabolism - Microvirga sp. 17 mud 1-3
KEGG pathway miv00460
Class: Metabolism > Metabolism of other amino acids
